Organism: Homo sapiens

Components:
OR5F1 (Olfactory receptor 5F1, UniProt O95221)
UBE2D2 (Ubiquitin-conjugating enzyme E2 D2, UniProt P62837)

hu.MAP: huMAP3_13444.1
Evidence: machine learning method evidence used in automatic assertion (ECO:0008004)

Complex: Predicted complex OR5F1-UBE2D2
Complex Portal accession: CPX-19254